Chromatin organisation > post-translational histone modification > histone acetylation > NuA4 histone acetyltransferase complex > assembly platform > assembly platform component TRA1
Manihot esculenta, MapMan bin assignment (MapMan store resource 540)

Identifier: 12.3.2.1.2.2
Parent bin: Chromatin organisation > post-translational histone modification > histone acetylation > NuA4 histone acetyltransferase complex > assembly platform

Genes assigned to this bin (1):
- LOC110601925 (transformation/transcription domain-associated protein)
